A KEGG organism pathway
Organism: Mangifera indica (mango) (Eukaryotes > Plants > Eudicots > Sumac family)
The steps and any description are KEGG's general ones. This genome's genes are matched to them by orthology.

Reaction sequence 1:
1) Oxaloacetate + Acetyl-CoA <=> Citrate. Citrate + CoA <=> Acetyl-CoA + H2O + Oxaloacetate (R00351, EC 2.3.3.1). Catalysed by citrate synthase: 123195551, 123195945.
2) Citrate <=> Isocitrate. Citrate <=> cis-Aconitate + H2O (R01325, EC 4.2.1.3). Catalysed by aconitate hydratase: 123196109, 123199370, 123202036, 123222890, 123225100. Then: Isocitrate <=> cis-Aconitate + H2O (R01900, EC 4.2.1.3). Catalysed by aconitate hydratase: 123196109, 123199370, 123202036, 123222890, 123225100. Alternatively: Citrate <=> Isocitrate (R01324, EC 4.2.1.3). Catalysed by aconitate hydratase: 123196109, 123199370, 123202036, 123222890, 123225100.
3) Isocitrate => 2-Oxoglutarate. Isocitrate + NADP+ <=> Oxalosuccinate + NADPH + H+ (R01899, EC 1.1.1.42). Catalysed by isocitrate dehydrogenase: 123196379, 123197283, 123197920, 123222449. Then: Oxalosuccinate <=> 2-Oxoglutarate + CO2 (R00268, EC 1.1.1.42). Catalysed by isocitrate dehydrogenase: 123196379, 123197283, 123197920, 123222449. Alternatively: Isocitrate + NADP+ <=> 2-Oxoglutarate + CO2 + NADPH + H+ (R00267, EC 1.1.1.42). Catalysed by isocitrate dehydrogenase: 123196379, 123197283, 123197920, 123222449. Alternatively: Isocitrate + NAD+ <=> 2-Oxoglutarate + CO2 + NADH + H+ (R00709, EC 1.1.1.41). Catalysed by isocitrate dehydrogenase (NAD+): 123192420, 123193933, 123199409, 123201897.

Reaction sequence 2:
1) Pyruvate + Thiamin diphosphate => 2-(alpha-Hydroxyethyl)thiamine diphosphate. Pyruvate + Thiamin diphosphate <=> 2-(alpha-Hydroxyethyl)thiamine diphosphate + CO2 (R00014, EC 1.2.4.1). Catalysed by pyruvate dehydrogenase E1 component subunit alpha: 123204248, 123214394, 123216944, 123217772, 123223212; pyruvate dehydrogenase E1 component subunit beta: 123193360, 123212882, 123215608, 123219170.
2) 2-(alpha-Hydroxyethyl)thiamine diphosphate + Enzyme N6-(lipoyl)lysine <=> [Dihydrolipoyllysine-residue acetyltransferase] S-acetyldihydrolipoyllysine + Thiamin diphosphate (R03270, EC 1.2.4.1). Catalysed by pyruvate dehydrogenase E1 component subunit alpha: 123204248, 123214394, 123216944, 123217772, 123223212; pyruvate dehydrogenase E1 component subunit beta: 123193360, 123212882, 123215608, 123219170.
3) [Dihydrolipoyllysine-residue acetyltransferase] S-acetyldihydrolipoyllysine <=> Acetyl-CoA + Enzyme N6-(dihydrolipoyl)lysine. Acetyl-CoA + Enzyme N6-(dihydrolipoyl)lysine <=> CoA + [Dihydrolipoyllysine-residue acetyltransferase] S-acetyldihydrolipoyllysine (R02569, EC 2.3.1.12). Catalysed by pyruvate dehydrogenase E2 component (dihydrolipoyllysine-residue acetyltransferase): 123192181, 123203761, 123212137, 123213415, 123216782, 123217878, 123230004.
* Alternative to steps 1-3: Pyruvate => Acetyl-CoA. Pyruvate + CoA + NAD+ <=> Acetyl-CoA + CO2 + NADH + H+ (R00209, EC 1.2.1.104). Catalysed by pyruvate dehydrogenase E1 component subunit alpha: 123204248, 123214394, 123216944, 123217772, 123223212; pyruvate dehydrogenase E1 component subunit beta: 123193360, 123212882, 123215608, 123219170; dihydrolipoyl dehydrogenase: 123212437, 123220970, 123221336; pyruvate dehydrogenase E2 component (dihydrolipoyllysine-residue acetyltransferase): 123192181, 123203761, 123212137, 123213415, 123216782, 123217878, 123230004.
4) Enzyme N6-(dihydrolipoyl)lysine <=> Enzyme N6-(lipoyl)lysine. Enzyme N6-(dihydrolipoyl)lysine + NAD+ <=> Enzyme N6-(lipoyl)lysine + NADH + H+ (R07618, EC 1.8.1.4). Catalysed by dihydrolipoyl dehydrogenase: 123212437, 123220970, 123221336.

Reaction sequence 3:
1) Acetyl-CoA + Oxaloacetate <=> Citrate. Reaction R00351 (123195551, 123195945), as in step 1 of reaction sequence 1.
2) Citrate <=> Isocitrate. Reaction R01325 (123196109, 123199370, 123202036, 123222890, 123225100), as in step 2 of reaction sequence 1. Then: Reaction R01900 (123196109, 123199370, 123202036, 123222890, 123225100), as in step 2 of reaction sequence 1. Alternatively: Reaction R01324 (123196109, 123199370, 123202036, 123222890, 123225100), as in step 2 of reaction sequence 1.
3) Isocitrate => 2-Oxoglutarate. Reaction R01899 (123196379, 123197283, 123197920, 123222449), as in step 3 of reaction sequence 1. Then: Reaction R00268 (123196379, 123197283, 123197920, 123222449), as in step 3 of reaction sequence 1. Alternatively: Reaction R00267 (123196379, 123197283, 123197920, 123222449), as in step 3 of reaction sequence 1. Alternatively: Reaction R00709 (123192420, 123193933, 123199409, 123201897), as in step 3 of reaction sequence 1.
4) 2-Oxoglutarate + Enzyme N6-(lipoyl)lysine => [Dihydrolipoyllysine-residue succinyltransferase] S-succinyldihydrolipoyllysine. 2-Oxoglutarate + Thiamin diphosphate <=> 3-Carboxy-1-hydroxypropyl-ThPP + CO2 (R00621, EC 1.2.4.2). Catalysed by 2-oxoglutarate dehydrogenase E1 component: 123193060, 123227637. Then: 3-Carboxy-1-hydroxypropyl-ThPP + Enzyme N6-(lipoyl)lysine <=> [Dihydrolipoyllysine-residue succinyltransferase] S-succinyldihydrolipoyllysine + Thiamin diphosphate (R03316, EC 1.2.4.2). Catalysed by 2-oxoglutarate dehydrogenase E1 component: 123193060, 123227637. Alternatively: 2-Oxoglutarate + Enzyme N6-(lipoyl)lysine <=> [Dihydrolipoyllysine-residue succinyltransferase] S-succinyldihydrolipoyllysine + CO2 (R01700, EC 1.2.4.2). Catalysed by 2-oxoglutarate dehydrogenase E1 component: 123193060, 123227637.
5) [Dihydrolipoyllysine-residue succinyltransferase] S-succinyldihydrolipoyllysine <=> Succinyl-CoA + Enzyme N6-(dihydrolipoyl)lysine. Succinyl-CoA + Enzyme N6-(dihydrolipoyl)lysine <=> CoA + [Dihydrolipoyllysine-residue succinyltransferase] S-succinyldihydrolipoyllysine (R02570, EC 2.3.1.61). Catalysed by 2-oxoglutarate dehydrogenase E2 component (dihydrolipoamide succinyltransferase): 123193352, 123196102, 123200946, 123201883, 123207493.
6) Enzyme N6-(dihydrolipoyl)lysine <=> Enzyme N6-(lipoyl)lysine. Reaction R07618 (123212437, 123220970, 123221336), as in step 4 of reaction sequence 2.
7) Succinyl-CoA <=> Succinate. GTP + Succinate + CoA <=> GDP + Orthophosphate + Succinyl-CoA (R00432, EC 6.2.1.4). Catalysed by succinyl-CoA synthetase alpha subunit: 123204251; succinyl-CoA synthetase beta subunit: 123215386, 123224547. Alternatively: ITP + Succinate + CoA <=> IDP + Orthophosphate + Succinyl-CoA (R00727, EC 6.2.1.4). Catalysed by succinyl-CoA synthetase alpha subunit: 123204251; succinyl-CoA synthetase beta subunit: 123215386, 123224547.
8) Succinate <=> Fumarate. Quinone + Succinate <=> Hydroquinone + Fumarate (R02164, EC 1.3.5.1). Catalysed by succinate dehydrogenase (ubiquinone) flavoprotein subunit: 123199422, 123212425; succinate dehydrogenase (ubiquinone) iron-sulfur subunit: 123195437, 123195861, 123223215; succinate dehydrogenase (ubiquinone) cytochrome b560 subunit: 123204607.
9) Fumarate <=> (S)-Malate. (S)-Malate <=> Fumarate + H2O (R01082, EC 4.2.1.2). Catalysed by fumarate hydratase, class II: 123217074, 123217075.
10) (S)-Malate <=> Oxaloacetate. (S)-Malate + NAD+ <=> Oxaloacetate + NADH + H+ (R00342, EC 1.1.1.37). Catalysed by malate dehydrogenase: 123207842, 123212392, 123216028, 123221648; malate dehydrogenase: 123199042, 123199043, 123202175, 123204822, 123206167, 123206200, 123212036, 123214199, 123216735, 123217931.

Further reactions:
* Acetyl-CoA + Oxaloacetate <=> Citrate. ATP + Citrate + CoA <=> ADP + Orthophosphate + Acetyl-CoA + Oxaloacetate (R00352, EC 2.3.3.8). Catalysed by ATP citrate (pro-S)-lyase: 123209535, 123216169, 123220055, 123221208.
* Oxaloacetate => Phosphoenolpyruvate. ATP + Oxaloacetate <=> ADP + Phosphoenolpyruvate + CO2 (R00341, EC 4.1.1.49). Catalysed by phosphoenolpyruvate carboxykinase (ATP): 123199121, 123226736.

Compounds on the reference map, across all species:
Pyruvate; Acetyl-CoA; 2-Oxoglutarate; Oxaloacetate; Succinate; Thiamin diphosphate; Phosphoenolpyruvate; Succinyl-CoA; Fumarate; (S)-Malate; Citrate; Isocitrate; cis-Aconitate; 2-(alpha-Hydroxyethyl)thiamine diphosphate; Oxalosuccinate; 3-Carboxy-1-hydroxypropyl-ThPP; Enzyme N6-(lipoyl)lysine; Enzyme N6-(dihydrolipoyl)lysine; [Dihydrolipoyllysine-residue succinyltransferase] S-succinyldihydrolipoyllysine; [Dihydrolipoyllysine-residue acetyltransferase] S-acetyldihydrolipoyllysine

This pathway is Citrate cycle (TCA cycle) - Mangifera indica (mango).
KEGG pathway minc00020
Class: Metabolism > Carbohydrate metabolism

The citrate cycle (TCA cycle, Krebs cycle) is an important aerobic pathway for the final steps of the oxidation of carbohydrates and fatty acids. The cycle starts with acetyl-CoA, the activated form of acetate, derived from glycolysis and pyruvate oxidation for carbohydrates and from beta oxidation of fatty acids. The two-carbon acetyl group in acetyl-CoA is transferred to the four-carbon compound of oxaloacetate to form the six-carbon compound of citrate. In a series of reactions two carbons in citrate are oxidized to CO2 and the reaction pathway supplies NADH for use in the oxidative phosphorylation and other metabolic processes. The pathway also supplies important precursor metabolites including 2-oxoglutarate. At the end of the cycle the remaining four-carbon part is transformed back to oxaloacetate. According to the genome sequence data, many organisms seem to lack genes for the full cycle, but contain genes for specific segments.

Modules complete in this genome:
* Citrate cycle, first carbon oxidation, oxaloacetate => 2-oxoglutarate (M00010)
* Gluconeogenesis, oxaloacetate => fructose-6P (M00003)
* Pyruvate oxidation, pyruvate => acetyl-CoA (M00307)

Related pathways:
* Glycolysis / Gluconeogenesis; Ascorbate and aldarate metabolism; Fatty acid biosynthesis; Fatty acid elongation; Fatty acid degradation; Oxidative phosphorylation; Arginine biosynthesis; Alanine, aspartate and glutamate metabolism; Valine, leucine and isoleucine degradation; Tyrosine metabolism; D-Amino acid metabolism; Glyoxylate and dicarboxylate metabolism
